AGORA2 Haemophilus haemolyticus HK386: Nucleotide sugar metabolism
Organism: Haemophilus haemolyticus HK386
4 reactions and 5 genes.
Reactions are grouped by the subsystem they have in other AGORA2 strains.

1. GTP:alpha-D-glucose-1-phosphate guanylyltransferase
   D-Glucose 1-phosphate + GTP + H+ => GDP-glucose + Diphosphate  (cytoplasm)
   Genes: HMPREF1053_RS02755

2. Glucose-1-Phosphate Thymidylyltransferase, EC 2.7.7.24
   dTTP + D-Glucose 1-phosphate + H+ => dTDP-glucose(2-) + Diphosphate  (cytoplasm)

3. DTDPglucose 4, 6-Dehydratase, EC 4.2.1.46
   dTDP-glucose(2-) => dTDP-4-dehydro-6-deoxy-alpha-D-glucose(2-) + H2O  (cytoplasm)
   Genes: WP_005645663.1 or HMPREF1053_RS03925

4. ATP:D-ribose-5-phosphate 1-phosphotransferase
   ATP + alpha-D-Ribose 5-phosphate <=> ADP + H+ + D-Ribose 1,5-bisphosphate  (cytoplasm)
   Genes: WP_005643955.1 or HMPREF1053_RS08355